Galactose metabolism in Gordonia spumicola

Class: Carbohydrate metabolism. Proteins placed by automatic annotation (unreviewed entries).

Member: UDP-glucose--hexose-1-phosphate uridylyltransferase (EC 2.7.7.12). Genes: galT (nbrc107696_42030, A0A7I9VEK7)
  alpha-D-galactose 1-phosphate + UDP-alpha-D-glucose = alpha-D-glucose 1-phosphate + UDP-alpha-D-galactose [RHEA:13989]
Member: UDP-glucose 4-epimerase (EC 5.1.3.2). Genes: nbrc107696_18470 (A0A7I9V8F8)
  UDP-alpha-D-glucose = UDP-alpha-D-galactose [RHEA:22168]
